N-acetylneuraminate degradation in Candidatus Sodalis pierantonii str. SOPE

Class: Amino-sugar metabolism. Proteins placed by automatic annotation (unreviewed entries).

Sub-pathway: D-fructose 6-phosphate from N-acetylneuraminate
Step 3 of 5: N-acylglucosamine-6-phosphate 2-epimerase (EC 5.1.3.9). Genes: nanE (SOPEG_1970, W0HP80)
  an N-acyl-D-glucosamine 6-phosphate = an N-acyl-D-mannosamine 6-phosphate [RHEA:23932]
Step 5 of 5: glucosamine-6-phosphate deaminase (EC 3.5.99.6). Genes: nagB (SOPEG_0671, W0HL04)
  alpha-D-glucosamine 6-phosphate + H2O = beta-D-fructose 6-phosphate + NH4(+) [RHEA:12172]
